PHAs Metabolism in Nevskia soli DSM 19509
Subsystem of EMBL GEMs Nevskia soli DSM 19509, a genome-scale metabolic model of Nevskia soli DSM 19509. It holds 10 reactions and 2 genes.
The model file names no subsystems; reactions are grouped by the subsystem or pathway that their identifiers have in BiGG, VMH, KEGG or MetaCyc, so a group may be only a fragment of its pathway.

1. 3 Hydroxyacyl ACPCoA Transacylase (3HAACOAT100)
   (R)-3-Hydroxydecanoyl-[acyl-carrier protein] + CoA <-> Acyl carrier protein + (R)-Hydroxydecanoyl-CoA  (cytosol)
   Genes: WP_029918804.1

2. 3 Hydroxyacyl ACPCoA Transacylase (3HAACOAT120)
   (R)-3-Hydroxydodecanoyl-[acyl-carrier protein] + CoA <-> Acyl carrier protein + (R)-3-Hydroxydodecanoyl-CoA  (cytosol)
   Genes: WP_029918804.1

3. 3 Hydroxyacyl ACPCoA Transacylase (3HAACOAT140)
   (R)-3-Hydroxytetradecanoyl-[acyl-carrier protein] + CoA <-> Acyl carrier protein + (R)-3-hydroxytetradecanoyl-coa  (cytosol)
   Genes: WP_029918804.1

4. 3 Hydroxyacyl ACPCoA Transacylase (3HAACOAT60)
   (R)-3-Hydroxyhexanoyl-[acyl-carrier protein] + CoA <-> Acyl carrier protein + (R)-Hydroxyhexanoyl-CoA  (cytosol)
   Genes: WP_029918804.1

5. 3 Hydroxyacyl ACPCoA Transacylase (3HAACOAT80)
   (R)-3-Hydroxyoctanoyl-[acyl-carrier protein] + CoA <-> Acyl carrier protein + (R)-Hydroxyoctanoyl-CoA  (cytosol)
   Genes: WP_029918804.1

6. 3R  3 Hydroxyacyl CoANADP oxidoreductase (RHACOAR80), EC 1.1.1.36
   3-Oxooctanoyl-CoA + H+ + NADPH <-> NADP+ + (R)-Hydroxyoctanoyl-CoA  (cytosol)
   Genes: WP_029923222.1

7. 3R  3 Hydroxyacyl CoANADP oxidoreductase (RHACOAR60), EC 1.1.1.36
   3-Oxohexanoyl-CoA + H+ + NADPH <-> NADP+ + (R)-Hydroxyhexanoyl-CoA  (cytosol)
   Genes: WP_029923222.1

8. 3R  3 Hydroxyacyl CoANADP oxidoreductase (RHACOAR140), EC 1.1.1.36
   3-Oxotetradecanoyl-CoA + H+ + NADPH <-> NADP+ + (R)-3-hydroxytetradecanoyl-coa  (cytosol)
   Genes: WP_029923222.1

9. R  Hydroxyacyl CoANADP oxidoreductase (RHACOAR120)
   3-Oxododecanoyl-CoA + H+ + NADPH <-> NADP+ + (R)-3-Hydroxydodecanoyl-CoA  (cytosol)
   Genes: WP_029923222.1

10. 3R  3 Hydroxyacyl CoANADP oxidoreductase (RHACOAR100), EC 1.1.1.36
   3-Oxodecanoyl-CoA + H+ + NADPH <-> NADP+ + (R)-Hydroxydecanoyl-CoA  (cytosol)
   Genes: WP_029923222.1